CDP-diacylglycerol biosynthesis I in Heterosigma akashiwo
Subsystem of 16bestgem Heterosigma akashiwo, a genome-scale metabolic model of Heterosigma akashiwo. It holds 3 reactions and 361 genes.

reaction | equation | compartment | EC | gene rule | PMID
stearoyl-glycerol-3-phosphate O-acyltransferase | an acyl-CoA + sn-glycerol 3-phosphate => a 2-lysophosphatidate + CoA | cytosol | - | (H_akashiwo_Contig47_24_1) or (H_akashiwo_Contig3228_1_1) or (H_akashiwo_Contig47_24_1 and H_akashiwo_Contig47_23_1) or (H_akashiwo_Contig833_4_1 and H_akashiwo_Contig45_15_1 and H_akashiwo_Contig2198_4_1 and H_akashiwo_Contig2778_4_1 and H_akashiwo_Contig2700_1_1 and H_akashiwo_Contig13_20_1 and H_akashiwo_Contig690_2_1 and H_akashiwo_Contig528_26_1 and H_akashiwo_Contig887_2_1 and H_akashiwo_Contig2093_4_1 and H_akashiwo_Contig2370_5_1 and H_akashiwo_Contig2484_6_1 and H_akashiwo_Contig3207_1_1 and H_akashiwo_Contig2532_1_1 and H_akashiwo_Contig506_2_1 and H_akashiwo_Contig2224_1_1 and H_akashiwo_Contig175_11_1 and H_akashiwo_Contig1138_2_1 and H_akashiwo_Contig1152_2_1 and H_akashiwo_Contig1959_8_1 and H_akashiwo_Contig3486_1_1 and H_akashiwo_Contig2578_5_1 and H_akashiwo_Contig1283_9_1 and H_akashiwo_Contig1485_10_1 and H_akashiwo_Contig221_1_1 and H_akashiwo_Contig1000_7_1 and H_akashiwo_Contig333_25_1 and H_akashiwo_Contig806_7_1 and H_akashiwo_Contig1488_3_1 and H_akashiwo_Contig2668_2_1 and H_akashiwo_Contig172_7_1 and H_akashiwo_Contig2377_5_1 and H_akashiwo_Contig1101_2_1 and H_akashiwo_Contig1656_1_1 and H_akashiwo_Contig1011_7_1 and H_akashiwo_Contig34_35_1 and H_akashiwo_Contig2413_2_1 and H_akashiwo_Contig3342_1_1 and H_akashiwo_Contig1056_5_1 and H_akashiwo_Contig1489_3_1 and H_akashiwo_Contig1048_5_1 and H_akashiwo_Contig386_8_1 and H_akashiwo_Contig2532_2_1 and H_akashiwo_Contig126_21_1 and H_akashiwo_Contig699_2_1 and H_akashiwo_Contig207_10_1 and H_akashiwo_Contig616_13_1 and H_akashiwo_Contig552_3_1 and H_akashiwo_Contig2578_3_1 and H_akashiwo_Contig3994_1_1 and H_akashiwo_Contig360_10_1 and H_akashiwo_Contig1_43_1) or (H_akashiwo_Contig1136_1_1) or (H_akashiwo_Contig807_23_1) or (H_akashiwo_Contig4280_2_1) or (H_akashiwo_Contig1384_10_1) or (H_akashiwo_Contig3230_1_1) or (H_akashiwo_Contig1970_1_1) or (H_akashiwo_Contig880_2_1) or (H_akashiwo_Contig2915_2_1) or (H_akashiwo_Contig2742_6_1) or (H_akashiwo_Contig1157_7_1) or (H_akashiwo_Contig391_28_1) or (H_akashiwo_Contig3100_1_1) or (H_akashiwo_Contig1783_9_1) or (H_akashiwo_Contig1264_4_1) or (H_akashiwo_Contig3058_1_1) or (H_akashiwo_Contig33_80_1) or (H_akashiwo_Contig2684_2_1) or (H_akashiwo_Contig1332_1_1) or (H_akashiwo_Contig2791_9_1) or (H_akashiwo_Contig3289_1_1) or (H_akashiwo_Contig3076_3_1) or (H_akashiwo_Contig981_5_1) or (H_akashiwo_Contig3215_1_1) or (H_akashiwo_Contig2265_3_1) or (H_akashiwo_Contig2004_3_1) or (H_akashiwo_Contig2871_1_1) or (H_akashiwo_Contig1623_2_1) or (H_akashiwo_Contig1779_2_1) or (H_akashiwo_Contig2486_7_1) or (H_akashiwo_Contig1979_2_1) or (H_akashiwo_Contig2527_1_1) or (H_akashiwo_Contig1168_4_1) or (H_akashiwo_Contig2173_2_1) or (H_akashiwo_Contig169_17_1) or (H_akashiwo_Contig3738_1_1) or (H_akashiwo_Contig1550_1_1) or (H_akashiwo_Contig2268_3_1) or (H_akashiwo_Contig3746_1_1) or (H_akashiwo_Contig3_27_1) or (H_akashiwo_Contig2019_4_1) or (H_akashiwo_Contig3971_1_1) or (H_akashiwo_Contig4109_2_1) or (H_akashiwo_Contig2406_1_1) or (H_akashiwo_Contig3625_2_1) or (H_akashiwo_Contig1956_16_1) or (H_akashiwo_Contig3903_2_1) or (H_akashiwo_Contig2009_3_1) or (H_akashiwo_Contig436_9_1) or (H_akashiwo_Contig2772_1_1) or (H_akashiwo_Contig1668_11_1) or (H_akashiwo_Contig1112_7_1) or (H_akashiwo_Contig1541_3_1) or (H_akashiwo_Contig987_2_1) or (H_akashiwo_Contig2813_1_1) or (H_akashiwo_Contig141_9_1) or (H_akashiwo_Contig3903_1_1) or (H_akashiwo_Contig448_5_1) or (H_akashiwo_Contig3452_2_1) or (H_akashiwo_Contig3046_2_1) or (H_akashiwo_Contig2889_1_1) or (H_akashiwo_Contig4308_1_1) or (H_akashiwo_Contig3002_4_1) or (H_akashiwo_Contig3211_1_1) or (H_akashiwo_Contig1676_3_1) or (H_akashiwo_Contig1746_3_1) or (H_akashiwo_Contig3284_6_1) or (H_akashiwo_Contig1433_1_1) or (H_akashiwo_Contig2413_3_1) or (H_akashiwo_Contig3274_3_1) or (H_akashiwo_Contig2331_2_1) or (H_akashiwo_Contig638_14_1) or (H_akashiwo_Contig2814_1_1) or (H_akashiwo_Contig2671_1_1) or (H_akashiwo_Contig810_2_1) or (H_akashiwo_Contig791_1_1) or (H_akashiwo_Contig137_4_1) or (H_akashiwo_Contig1768_1_1) or (H_akashiwo_Contig725_11_1) or (H_akashiwo_Contig385_2_1) or (H_akashiwo_Contig761_8_1) or (H_akashiwo_Contig2894_4_1) or (H_akashiwo_Contig3800_1_1) or (H_akashiwo_Contig47_27_1) or (H_akashiwo_Contig3277_1_1) or (H_akashiwo_Contig4041_1_1) or (H_akashiwo_Contig154_14_1) or (H_akashiwo_Contig3076_4_1) or (H_akashiwo_Contig2496_5_1) or (H_akashiwo_Contig3651_3_1) or (H_akashiwo_Contig24_19_1) or (H_akashiwo_Contig2136_1_1) or (H_akashiwo_Contig4210_1_1) or (H_akashiwo_Contig2617_1_1) or (H_akashiwo_Contig4333_1_1) or (H_akashiwo_Contig3058_3_1) or (H_akashiwo_Contig1483_1_1) or (H_akashiwo_Contig990_8_1) or (H_akashiwo_Contig3271_5_1) or (H_akashiwo_Contig2757_3_1) or (H_akashiwo_Contig3470_1_1) or (H_akashiwo_Contig3182_2_1) or (H_akashiwo_Contig265_11_1) or (H_akashiwo_Contig2425_3_1) or (H_akashiwo_Contig2788_1_1) or (H_akashiwo_Contig1835_7_1) or (H_akashiwo_Contig2261_4_1) or (H_akashiwo_Contig3471_2_1) or (H_akashiwo_Contig2485_4_1) or (H_akashiwo_Contig2099_5_1) or (H_akashiwo_Contig1811_2_1) or (H_akashiwo_Contig1850_4_1) or (H_akashiwo_Contig2597_2_1) or (H_akashiwo_Contig3567_1_1) or (H_akashiwo_Contig2712_2_1) or (H_akashiwo_Contig1580_2_1) or (H_akashiwo_Contig3108_2_1) or (H_akashiwo_Contig1955_7_1) or (H_akashiwo_Contig2847_6_1) or (H_akashiwo_Contig1864_2_1) or (H_akashiwo_Contig3011_4_1) or (H_akashiwo_Contig3659_1_1) or (H_akashiwo_Contig2012_4_1) or (H_akashiwo_Contig1944_3_1) or (H_akashiwo_Contig3551_5_1) or (H_akashiwo_Contig1949_2_1) or (H_akashiwo_Contig2372_1_1) or (H_akashiwo_Contig940_13_1) or (H_akashiwo_Contig1286_10_1) or (H_akashiwo_Contig2992_1_1) or (H_akashiwo_Contig2058_3_1) or (H_akashiwo_Contig2373_4_1) or (H_akashiwo_Contig2902_1_1) or (H_akashiwo_Contig2419_3_1) or (H_akashiwo_Contig1030_2_1) or (H_akashiwo_Contig1799_1_1) or (H_akashiwo_Contig364_11_1) or (H_akashiwo_Contig3745_1_1) or (H_akashiwo_Contig2516_6_1) or (H_akashiwo_Contig1229_1_1) or (H_akashiwo_Contig2636_1_1) or (H_akashiwo_Contig1532_5_1) or (H_akashiwo_Contig3555_1_1) or (H_akashiwo_Contig1755_3_1) or (H_akashiwo_Contig3468_2_1) or (H_akashiwo_Contig1788_2_1) or (H_akashiwo_Contig3194_1_1) or (H_akashiwo_Contig1462_3_1) or (H_akashiwo_Contig2152_5_1) or (H_akashiwo_Contig675_7_1) or (H_akashiwo_Contig2477_3_1) or (H_akashiwo_Contig1973_8_1) or (H_akashiwo_Contig1350_6_1) or (H_akashiwo_Contig1779_1_1) or (H_akashiwo_Contig1436_1_1) or (H_akashiwo_Contig2030_3_1) or (H_akashiwo_Contig1279_5_1) or (H_akashiwo_Contig2162_4_1) or (H_akashiwo_Contig2103_1_1) or (H_akashiwo_Contig2894_3_1) or (H_akashiwo_Contig110_42_1) or (H_akashiwo_Contig1815_3_1) or (H_akashiwo_Contig1664_2_1) or (H_akashiwo_Contig3228_2_1) or (H_akashiwo_Contig3030_2_1) or (H_akashiwo_Contig2562_2_1) or (H_akashiwo_Contig2832_1_1) or (H_akashiwo_Contig1255_6_1) or (H_akashiwo_Contig2599_1_1) or (H_akashiwo_Contig3694_2_1) or (H_akashiwo_Contig3192_2_1) or (H_akashiwo_Contig3366_3_1) or (H_akashiwo_Contig3306_3_1) or (H_akashiwo_Contig2318_3_1) or (H_akashiwo_Contig1030_8_1) or (H_akashiwo_Contig923_3_1) or (H_akashiwo_Contig1753_4_1) or (H_akashiwo_Contig1808_2_1) or (H_akashiwo_Contig3279_2_1) or (H_akashiwo_Contig2626_1_1) or (H_akashiwo_Contig1997_1_1) or (H_akashiwo_Contig2472_5_1) or (H_akashiwo_Contig1473_8_1) or (H_akashiwo_Contig2345_1_1) or (H_akashiwo_Contig1157_6_1) or (H_akashiwo_Contig1872_1_1) or (H_akashiwo_Contig2198_1_1) or (H_akashiwo_Contig3066_1_1) or (H_akashiwo_Contig3647_1_1) or (H_akashiwo_Contig2849_3_1) or (H_akashiwo_Contig1532_6_1) or (H_akashiwo_Contig1290_2_1) or (H_akashiwo_Contig2952_1_1) or (H_akashiwo_Contig1061_1_1) or (H_akashiwo_Contig50_7_1) or (H_akashiwo_Contig2583_4_1) or (H_akashiwo_Contig1240_1_1) or (H_akashiwo_Contig2794_2_1) or (H_akashiwo_Contig1693_4_1) or (H_akashiwo_Contig645_14_1) or (H_akashiwo_Contig1454_1_1) or (H_akashiwo_Contig1181_1_1) or (H_akashiwo_Contig4312_1_1) or (H_akashiwo_Contig2978_3_1) or (H_akashiwo_Contig1166_5_1) or (H_akashiwo_Contig1819_1_1) or (H_akashiwo_Contig3602_1_1) or (H_akashiwo_Contig2683_3_1) or (H_akashiwo_Contig2358_1_1) or (H_akashiwo_Contig3345_1_1) or (H_akashiwo_Contig3002_3_1) or (H_akashiwo_Contig3676_1_1) or (H_akashiwo_Contig460_2_1) or (H_akashiwo_Contig2629_3_1) or (H_akashiwo_Contig613_18_1) or (H_akashiwo_Contig1667_6_1) or (H_akashiwo_Contig2229_2_1) or (H_akashiwo_Contig2723_2_1) or (H_akashiwo_Contig2977_1_1) or (H_akashiwo_Contig4157_1_1) or (H_akashiwo_Contig2209_4_1) or (H_akashiwo_Contig3204_1_1) or (H_akashiwo_Contig2688_1_1) or (H_akashiwo_Contig3339_1_1) or (H_akashiwo_Contig874_9_1) or (H_akashiwo_Contig2107_5_1) or (H_akashiwo_Contig2736_1_1) or (H_akashiwo_Contig2992_2_1) or (H_akashiwo_Contig3443_3_1) or (H_akashiwo_Contig2732_2_1) or (H_akashiwo_Contig625_2_1) or (H_akashiwo_Contig3719_1_1) or (H_akashiwo_Contig2499_3_1) or (H_akashiwo_Contig1532_4_1) or (H_akashiwo_Contig1219_3_1) or (H_akashiwo_Contig1547_6_1) or (H_akashiwo_Contig1820_4_1) or (H_akashiwo_Contig893_2_1) or (H_akashiwo_Contig2836_2_1) or (H_akashiwo_Contig947_1_1) or (H_akashiwo_Contig2570_9_1) or (H_akashiwo_Contig2590_3_1) or (H_akashiwo_Contig121_16_1) or (H_akashiwo_Contig1457_1_1) or (H_akashiwo_Contig1264_2_1) or (H_akashiwo_Contig2620_1_1) or (H_akashiwo_Contig1491_9_1) or (H_akashiwo_Contig2294_1_1) or (H_akashiwo_Contig3185_2_1) or (H_akashiwo_Contig2805_1_1) or (H_akashiwo_Contig1581_1_1) or (H_akashiwo_Contig1315_1_1) or (H_akashiwo_Contig419_7_1) or (H_akashiwo_Contig3367_1_1) or (H_akashiwo_Contig1746_1_1) or (H_akashiwo_Contig518_9_1) or (H_akashiwo_Contig445_3_1) or (H_akashiwo_Contig2006_2_1) or (H_akashiwo_Contig1465_14_1) or (H_akashiwo_Contig726_4_1) or (H_akashiwo_Contig91_15_1) or (H_akashiwo_Contig1887_4_1) or (H_akashiwo_Contig76_33_1) or (H_akashiwo_Contig4333_2_1) or (H_akashiwo_Contig3798_1_1) or (H_akashiwo_Contig2791_5_1) or (H_akashiwo_Contig2091_7_1) or (H_akashiwo_Contig3137_4_1) or (H_akashiwo_Contig2602_4_1) or (H_akashiwo_Contig1560_6_1) or (H_akashiwo_Contig3779_1_1) or (H_akashiwo_Contig2635_1_1) or (H_akashiwo_Contig3278_1_1) or (H_akashiwo_Contig1594_1_1) or (H_akashiwo_Contig2457_1_1) or (H_akashiwo_Contig2683_1_1) | -
1-acylglycerol-3-phosphate O-acyltransferase | an acyl-CoA + a 2-lysophosphatidate => a phosphatidate + CoA | cytosol | - | (H_akashiwo_Contig47_44_1 and H_akashiwo_Contig674_3_1 and H_akashiwo_Contig47_43_1 and H_akashiwo_Contig242_21_1) or (H_akashiwo_Contig652_1_1) or (H_akashiwo_Contig1_242_1) or (H_akashiwo_Contig138_14_1 and H_akashiwo_Contig185_6_1 and H_akashiwo_Contig2166_7_1 and H_akashiwo_Contig280_3_1 and H_akashiwo_Contig131_33_1) or (H_akashiwo_Contig7_5_1) or (H_akashiwo_Contig1879_2_1) or (H_akashiwo_Contig3557_1_1) or (H_akashiwo_Contig418_1_1) or (H_akashiwo_Contig938_3_1 and H_akashiwo_Contig1040_7_1) or (H_akashiwo_Contig294_5_1 and H_akashiwo_Contig283_12_1) or (H_akashiwo_Contig131_33_1) or (H_akashiwo_Contig1040_5_1 and H_akashiwo_Contig938_3_1 and H_akashiwo_Contig1040_7_1) or (H_akashiwo_Contig1789_6_1) or (H_akashiwo_Contig652_2_1) or (H_akashiwo_Contig1040_5_1) or (H_akashiwo_Contig185_6_1 and H_akashiwo_Contig138_14_1 and H_akashiwo_Contig2166_7_1 and H_akashiwo_Contig280_3_1) or (H_akashiwo_Contig193_19_1) or (H_akashiwo_Contig1192_9_1) or (H_akashiwo_Contig5_69_1) or (H_akashiwo_Contig242_1_1) or (H_akashiwo_Contig10_1_1) | -
CDP diglyceride pyrophosphorylase | CTP + a phosphatidate + H+ => a CDP-diacylglycerol + diphosphate | cytosol | - | (H_akashiwo_Contig813_6_1) or (H_akashiwo_Contig749_7_1) or (H_akashiwo_Contig116_18_1) or (H_akashiwo_Contig1347_4_1) | -

Genes: H_akashiwo_Contig813_6_1, H_akashiwo_Contig749_7_1, H_akashiwo_Contig116_18_1, H_akashiwo_Contig1347_4_1, H_akashiwo_Contig47_24_1, H_akashiwo_Contig3228_1_1, H_akashiwo_Contig47_23_1, H_akashiwo_Contig833_4_1, H_akashiwo_Contig45_15_1, H_akashiwo_Contig2198_4_1, H_akashiwo_Contig2778_4_1, H_akashiwo_Contig2700_1_1, H_akashiwo_Contig13_20_1, H_akashiwo_Contig690_2_1, H_akashiwo_Contig528_26_1, H_akashiwo_Contig887_2_1, H_akashiwo_Contig2093_4_1, H_akashiwo_Contig2370_5_1, H_akashiwo_Contig2484_6_1, H_akashiwo_Contig3207_1_1, H_akashiwo_Contig2532_1_1, H_akashiwo_Contig506_2_1, H_akashiwo_Contig2224_1_1, H_akashiwo_Contig175_11_1, H_akashiwo_Contig1138_2_1, H_akashiwo_Contig1152_2_1, H_akashiwo_Contig1959_8_1, H_akashiwo_Contig3486_1_1, H_akashiwo_Contig2578_5_1, H_akashiwo_Contig1283_9_1, H_akashiwo_Contig1485_10_1, H_akashiwo_Contig221_1_1, H_akashiwo_Contig1000_7_1, H_akashiwo_Contig333_25_1, H_akashiwo_Contig806_7_1, H_akashiwo_Contig1488_3_1, H_akashiwo_Contig2668_2_1, H_akashiwo_Contig172_7_1, H_akashiwo_Contig2377_5_1, H_akashiwo_Contig1101_2_1, H_akashiwo_Contig1656_1_1, H_akashiwo_Contig1011_7_1, H_akashiwo_Contig34_35_1, H_akashiwo_Contig2413_2_1, H_akashiwo_Contig3342_1_1, H_akashiwo_Contig1056_5_1, H_akashiwo_Contig1489_3_1, H_akashiwo_Contig1048_5_1, H_akashiwo_Contig386_8_1, H_akashiwo_Contig2532_2_1, H_akashiwo_Contig126_21_1, H_akashiwo_Contig699_2_1, H_akashiwo_Contig207_10_1, H_akashiwo_Contig616_13_1, H_akashiwo_Contig552_3_1, H_akashiwo_Contig2578_3_1, H_akashiwo_Contig3994_1_1, H_akashiwo_Contig360_10_1, H_akashiwo_Contig1_43_1, H_akashiwo_Contig1136_1_1, H_akashiwo_Contig807_23_1, H_akashiwo_Contig4280_2_1, H_akashiwo_Contig1384_10_1, H_akashiwo_Contig3230_1_1, H_akashiwo_Contig1970_1_1, H_akashiwo_Contig880_2_1, H_akashiwo_Contig2915_2_1, H_akashiwo_Contig2742_6_1, H_akashiwo_Contig1157_7_1, H_akashiwo_Contig391_28_1, H_akashiwo_Contig3100_1_1, H_akashiwo_Contig1783_9_1, H_akashiwo_Contig1264_4_1, H_akashiwo_Contig3058_1_1, H_akashiwo_Contig33_80_1, H_akashiwo_Contig2684_2_1, H_akashiwo_Contig1332_1_1, H_akashiwo_Contig2791_9_1, H_akashiwo_Contig3289_1_1, H_akashiwo_Contig3076_3_1, H_akashiwo_Contig981_5_1, H_akashiwo_Contig3215_1_1, H_akashiwo_Contig2265_3_1, H_akashiwo_Contig2004_3_1, H_akashiwo_Contig2871_1_1, H_akashiwo_Contig1623_2_1, H_akashiwo_Contig1779_2_1, H_akashiwo_Contig2486_7_1, H_akashiwo_Contig1979_2_1, H_akashiwo_Contig2527_1_1, H_akashiwo_Contig1168_4_1, H_akashiwo_Contig2173_2_1, H_akashiwo_Contig169_17_1, H_akashiwo_Contig3738_1_1, H_akashiwo_Contig1550_1_1, H_akashiwo_Contig2268_3_1, H_akashiwo_Contig3746_1_1, H_akashiwo_Contig3_27_1, H_akashiwo_Contig2019_4_1, H_akashiwo_Contig3971_1_1, H_akashiwo_Contig4109_2_1, H_akashiwo_Contig2406_1_1, H_akashiwo_Contig3625_2_1, H_akashiwo_Contig1956_16_1, H_akashiwo_Contig3903_2_1, H_akashiwo_Contig2009_3_1, H_akashiwo_Contig436_9_1, H_akashiwo_Contig2772_1_1, H_akashiwo_Contig1668_11_1, H_akashiwo_Contig1112_7_1, H_akashiwo_Contig1541_3_1, H_akashiwo_Contig987_2_1, H_akashiwo_Contig2813_1_1, H_akashiwo_Contig141_9_1, H_akashiwo_Contig3903_1_1, H_akashiwo_Contig448_5_1, H_akashiwo_Contig3452_2_1, H_akashiwo_Contig3046_2_1, H_akashiwo_Contig2889_1_1, H_akashiwo_Contig4308_1_1, H_akashiwo_Contig3002_4_1, H_akashiwo_Contig3211_1_1, H_akashiwo_Contig1676_3_1, H_akashiwo_Contig1746_3_1, H_akashiwo_Contig3284_6_1, H_akashiwo_Contig1433_1_1, H_akashiwo_Contig2413_3_1, H_akashiwo_Contig3274_3_1, H_akashiwo_Contig2331_2_1, H_akashiwo_Contig638_14_1, H_akashiwo_Contig2814_1_1, H_akashiwo_Contig2671_1_1, H_akashiwo_Contig810_2_1, H_akashiwo_Contig791_1_1, H_akashiwo_Contig137_4_1, H_akashiwo_Contig1768_1_1, H_akashiwo_Contig725_11_1, H_akashiwo_Contig385_2_1, H_akashiwo_Contig761_8_1, H_akashiwo_Contig2894_4_1, H_akashiwo_Contig3800_1_1, H_akashiwo_Contig47_27_1, H_akashiwo_Contig3277_1_1, H_akashiwo_Contig4041_1_1, H_akashiwo_Contig154_14_1, H_akashiwo_Contig3076_4_1, H_akashiwo_Contig2496_5_1, H_akashiwo_Contig3651_3_1, H_akashiwo_Contig24_19_1, H_akashiwo_Contig2136_1_1, H_akashiwo_Contig4210_1_1, H_akashiwo_Contig2617_1_1, H_akashiwo_Contig4333_1_1, H_akashiwo_Contig3058_3_1, H_akashiwo_Contig1483_1_1, H_akashiwo_Contig990_8_1, H_akashiwo_Contig3271_5_1, H_akashiwo_Contig2757_3_1, H_akashiwo_Contig3470_1_1, H_akashiwo_Contig3182_2_1, H_akashiwo_Contig265_11_1, H_akashiwo_Contig2425_3_1, H_akashiwo_Contig2788_1_1, H_akashiwo_Contig1835_7_1, H_akashiwo_Contig2261_4_1, H_akashiwo_Contig3471_2_1, H_akashiwo_Contig2485_4_1, H_akashiwo_Contig2099_5_1, H_akashiwo_Contig1811_2_1, H_akashiwo_Contig1850_4_1, H_akashiwo_Contig2597_2_1, H_akashiwo_Contig3567_1_1, H_akashiwo_Contig2712_2_1, H_akashiwo_Contig1580_2_1, H_akashiwo_Contig3108_2_1, H_akashiwo_Contig1955_7_1, H_akashiwo_Contig2847_6_1, H_akashiwo_Contig1864_2_1, H_akashiwo_Contig3011_4_1, H_akashiwo_Contig3659_1_1, H_akashiwo_Contig2012_4_1, H_akashiwo_Contig1944_3_1, H_akashiwo_Contig3551_5_1, H_akashiwo_Contig1949_2_1, H_akashiwo_Contig2372_1_1, H_akashiwo_Contig940_13_1, H_akashiwo_Contig1286_10_1, H_akashiwo_Contig2992_1_1, H_akashiwo_Contig2058_3_1, H_akashiwo_Contig2373_4_1, H_akashiwo_Contig2902_1_1, H_akashiwo_Contig2419_3_1, H_akashiwo_Contig1030_2_1, H_akashiwo_Contig1799_1_1, H_akashiwo_Contig364_11_1, H_akashiwo_Contig3745_1_1, H_akashiwo_Contig2516_6_1, H_akashiwo_Contig1229_1_1, H_akashiwo_Contig2636_1_1, H_akashiwo_Contig1532_5_1, H_akashiwo_Contig3555_1_1, H_akashiwo_Contig1755_3_1, H_akashiwo_Contig3468_2_1, H_akashiwo_Contig1788_2_1, H_akashiwo_Contig3194_1_1, H_akashiwo_Contig1462_3_1, H_akashiwo_Contig2152_5_1, H_akashiwo_Contig675_7_1, H_akashiwo_Contig2477_3_1, H_akashiwo_Contig1973_8_1, H_akashiwo_Contig1350_6_1, H_akashiwo_Contig1779_1_1, H_akashiwo_Contig1436_1_1, H_akashiwo_Contig2030_3_1, H_akashiwo_Contig1279_5_1, H_akashiwo_Contig2162_4_1, H_akashiwo_Contig2103_1_1, H_akashiwo_Contig2894_3_1, H_akashiwo_Contig110_42_1, H_akashiwo_Contig1815_3_1, H_akashiwo_Contig1664_2_1, H_akashiwo_Contig3228_2_1, H_akashiwo_Contig3030_2_1, H_akashiwo_Contig2562_2_1, H_akashiwo_Contig2832_1_1, H_akashiwo_Contig1255_6_1, H_akashiwo_Contig2599_1_1, H_akashiwo_Contig3694_2_1, H_akashiwo_Contig3192_2_1, H_akashiwo_Contig3366_3_1, H_akashiwo_Contig3306_3_1, H_akashiwo_Contig2318_3_1, H_akashiwo_Contig1030_8_1, H_akashiwo_Contig923_3_1, H_akashiwo_Contig1753_4_1, H_akashiwo_Contig1808_2_1, H_akashiwo_Contig3279_2_1, H_akashiwo_Contig2626_1_1, H_akashiwo_Contig1997_1_1, H_akashiwo_Contig2472_5_1, H_akashiwo_Contig1473_8_1, H_akashiwo_Contig2345_1_1, H_akashiwo_Contig1157_6_1, H_akashiwo_Contig1872_1_1, H_akashiwo_Contig2198_1_1, H_akashiwo_Contig3066_1_1, H_akashiwo_Contig3647_1_1, H_akashiwo_Contig2849_3_1, H_akashiwo_Contig1532_6_1, H_akashiwo_Contig1290_2_1, H_akashiwo_Contig2952_1_1, H_akashiwo_Contig1061_1_1, H_akashiwo_Contig50_7_1, H_akashiwo_Contig2583_4_1, H_akashiwo_Contig1240_1_1, H_akashiwo_Contig2794_2_1, H_akashiwo_Contig1693_4_1, H_akashiwo_Contig645_14_1, H_akashiwo_Contig1454_1_1, H_akashiwo_Contig1181_1_1, H_akashiwo_Contig4312_1_1, H_akashiwo_Contig2978_3_1, H_akashiwo_Contig1166_5_1, H_akashiwo_Contig1819_1_1, H_akashiwo_Contig3602_1_1, H_akashiwo_Contig2683_3_1, H_akashiwo_Contig2358_1_1, H_akashiwo_Contig3345_1_1, H_akashiwo_Contig3002_3_1, H_akashiwo_Contig3676_1_1, H_akashiwo_Contig460_2_1, H_akashiwo_Contig2629_3_1, H_akashiwo_Contig613_18_1, H_akashiwo_Contig1667_6_1, H_akashiwo_Contig2229_2_1, H_akashiwo_Contig2723_2_1, H_akashiwo_Contig2977_1_1, H_akashiwo_Contig4157_1_1, H_akashiwo_Contig2209_4_1, H_akashiwo_Contig3204_1_1, H_akashiwo_Contig2688_1_1, H_akashiwo_Contig3339_1_1, H_akashiwo_Contig874_9_1, H_akashiwo_Contig2107_5_1, H_akashiwo_Contig2736_1_1, H_akashiwo_Contig2992_2_1, H_akashiwo_Contig3443_3_1, H_akashiwo_Contig2732_2_1, H_akashiwo_Contig625_2_1, H_akashiwo_Contig3719_1_1, H_akashiwo_Contig2499_3_1, H_akashiwo_Contig1532_4_1, H_akashiwo_Contig1219_3_1, H_akashiwo_Contig1547_6_1, H_akashiwo_Contig1820_4_1, H_akashiwo_Contig893_2_1, H_akashiwo_Contig2836_2_1, H_akashiwo_Contig947_1_1, H_akashiwo_Contig2570_9_1, H_akashiwo_Contig2590_3_1, H_akashiwo_Contig121_16_1, H_akashiwo_Contig1457_1_1, H_akashiwo_Contig1264_2_1, H_akashiwo_Contig2620_1_1, H_akashiwo_Contig1491_9_1, H_akashiwo_Contig2294_1_1, H_akashiwo_Contig3185_2_1, H_akashiwo_Contig2805_1_1, H_akashiwo_Contig1581_1_1, H_akashiwo_Contig1315_1_1, H_akashiwo_Contig419_7_1, H_akashiwo_Contig3367_1_1, H_akashiwo_Contig1746_1_1, H_akashiwo_Contig518_9_1, H_akashiwo_Contig445_3_1, H_akashiwo_Contig2006_2_1, H_akashiwo_Contig1465_14_1, H_akashiwo_Contig726_4_1, H_akashiwo_Contig91_15_1, H_akashiwo_Contig1887_4_1, H_akashiwo_Contig76_33_1, H_akashiwo_Contig4333_2_1, H_akashiwo_Contig3798_1_1, H_akashiwo_Contig2791_5_1, H_akashiwo_Contig2091_7_1, H_akashiwo_Contig3137_4_1, H_akashiwo_Contig2602_4_1, H_akashiwo_Contig1560_6_1, H_akashiwo_Contig3779_1_1, H_akashiwo_Contig2635_1_1, H_akashiwo_Contig3278_1_1, H_akashiwo_Contig1594_1_1, H_akashiwo_Contig2457_1_1, H_akashiwo_Contig2683_1_1, H_akashiwo_Contig47_44_1, H_akashiwo_Contig674_3_1, H_akashiwo_Contig47_43_1, H_akashiwo_Contig242_21_1, H_akashiwo_Contig652_1_1, H_akashiwo_Contig1_242_1, H_akashiwo_Contig138_14_1, H_akashiwo_Contig185_6_1, H_akashiwo_Contig2166_7_1, H_akashiwo_Contig280_3_1, H_akashiwo_Contig131_33_1, H_akashiwo_Contig7_5_1, H_akashiwo_Contig1879_2_1, H_akashiwo_Contig3557_1_1, H_akashiwo_Contig418_1_1, H_akashiwo_Contig938_3_1, H_akashiwo_Contig1040_7_1, H_akashiwo_Contig294_5_1, H_akashiwo_Contig283_12_1, H_akashiwo_Contig1040_5_1, H_akashiwo_Contig1789_6_1, H_akashiwo_Contig652_2_1, H_akashiwo_Contig193_19_1, H_akashiwo_Contig1192_9_1, H_akashiwo_Contig5_69_1, H_akashiwo_Contig242_1_1, H_akashiwo_Contig10_1_1